LPS core biosynthesis in Litoreibacter janthinus

Class: Bacterial outer membrane biogenesis. Proteins placed by automatic annotation (unreviewed entries).

Member: lipid IVA 3-deoxy-D-manno-octulosonic acid transferase (EC 2.4.99.12). Genes: SAMN04488002_0760 (A0A1I6G1Z8)
  lipid IVA (E. coli) + CMP-3-deoxy-beta-D-manno-octulosonate = alpha-Kdo-(2->6)-lipid IVA (E. coli) + CMP + H(+) [RHEA:28066]
